Selenocysteinyl-tRNA(Sec) biosynthesis in Polyporus arcularius HHB13444

Class: Aminoacyl-tRNA biosynthesis. Proteins placed by automatic annotation (unreviewed entries).

Other members. Genes: K466DRAFT_664793 (A0A5C3P5P0), K466DRAFT_571846 (A0A5C3PX55)
